MapMan bin: Redox homeostasis > glutathione-based redox regulation > glutathione biosynthesis > glutathione synthetase (GS)
Species: Chenopodium quinoa
Database: MapMan bin assignment (MapMan store resource 546)
Identifier: 10.3.1.2
Parent bin: Redox homeostasis > glutathione-based redox regulation > glutathione biosynthesis

Genes assigned to this bin (2):
- aur62000859-ra
- aur62005115-ra
